Cell wall organisation > cutin and suberin > alkyl-hydrocinnamate biosynthesis > feruroyl-coenzyme A transferase
Cenchrus purpureus, MapMan bin assignment (PLAZA 5.0)

Identifier: 21.9.2.1
Parent bin: Cell wall organisation > cutin and suberin > alkyl-hydrocinnamate biosynthesis

Genes assigned to this bin (5):
- GWHGAORA018457
- GWHGAORA018464
- GWHGAORA028601
- GWHGAORA043502
- GWHGAORA052154
